A KEGG organism pathway
Organism: Candidatus Methylospira mobilis (Prokaryotes > Bacteria > other Gammaproteobacteria > Methylospira)
Genes are placed on KEGG's reference pathway by orthology. The organism may not use every step.

[Genes]
- nth (F6R98_07955): endonuclease III [K10773; EC 3.2.2.-, 4.2.99.18]
- mutY (F6R98_13390): A/G-specific adenine glycosylase [K03575; EC 3.2.2.31]
- mutM (F6R98_18610): bifunctional DNA-formamidopyrimidine glycosylase/DNA-(apurinic or apyrimidinic site) lyase [K10563; EC 3.2.2.23, 4.2.99.18]
- F6R98_02260: DNA-3-methyladenine glycosylase 2 [K01247; EC 3.2.2.21]
- F6R98_15365: DNA-3-methyladenine glycosylase I [K01246; EC 3.2.2.20]
- F6R98_15760: uracil-DNA glycosylase [K21929; EC 3.2.2.27]
- xth (F6R98_02755): exodeoxyribonuclease III [K01142; EC 3.1.11.2]
- xth (F6R98_13135): exodeoxyribonuclease III [K01142; EC 3.1.11.2]
- polA (F6R98_04120): DNA polymerase I [K02335; EC 2.7.7.7]
- recJ (F6R98_09545): single-stranded-DNA-specific exonuclease RecJ [K07462; EC 3.1.-.-]
- ligA (F6R98_16310): NAD-dependent DNA ligase LigA [K01972; EC 6.5.1.2]

Name of this pathway: Base excision repair - Candidatus Methylospira mobilis
KEGG pathway mmob03410
Class: Genetic Information Processing > Replication and repair
